Organism: Starkeya nomas. Proteins placed by automatic annotation (unreviewed entries).

Sub-pathway: carbamoyl phosphate from L-arginine
Step 1 of 2: arginine deiminase (EC 3.5.3.6). Genes: arcA_1 (STARVERO_02561, A0A5S9P8V7), arcA_2 (STARVERO_02651, A0A5S9PB45)
  L-arginine + H2O = L-citrulline + NH4(+) [RHEA:19597]

Pathway: L-arginine degradation via ADI pathway (amino-acid degradation) in Starkeya nomas.
